Phenylalanine metabolism - Shewanella khirikhana
KEGG pathway skh00360
Organism: Shewanella khirikhana (Prokaryotes > Bacteria > other Gammaproteobacteria > Shewanella)
Derived from the reference map by orthology, which does not show that the pathway is active here.
Class: Metabolism > Amino acid metabolism

[Reactions]
* Phenylpyruvate <=> L-Phenylalanine. L-Phenylalanine + 2-Oxoglutarate <=> Phenylpyruvate + L-Glutamate (R00694, EC 2.6.1.1, 2.6.1.57, 2.6.1.9). Catalysed by aspartate aminotransferase: aspC_1 (STH12_01410); histidinol-phosphate aminotransferase: hisC (STH12_01632); aromatic-amino-acid transaminase: aspC_2 (STH12_01485).
* Phenylpyruvate => 2-Hydroxyphenylacetate. Phenylpyruvate + Oxygen <=> 2-Hydroxyphenylacetate + CO2 (R01372, EC 1.13.11.27). Catalysed by 4-hydroxyphenylpyruvate dioxygenase: lly (STH12_01224).
* 2-Phenylacetamide => Phenylacetic acid. 2-Phenylacetamide + H2O <=> Phenylacetic acid + Ammonia (R02540, EC 3.5.1.4). Catalysed by amidase: mdlY_1 (STH12_02317), mdlY_2 (STH12_04122).
* L-Phenylalanine => N-Acetyl-L-phenylalanine. Acetyl-CoA + L-Phenylalanine <=> CoA + N-Acetyl-L-phenylalanine (R00693, EC 2.3.1.53). Catalysed by L-phenylalanine/L-methionine N-acetyltransferase: ywnH (STH12_02668).
* L-Phenylalanine => 2-Phenylacetamide. L-Phenylalanine + Oxygen <=> 2-Phenylacetamide + CO2 (R00698, EC 1.11.1.21). Catalysed by catalase-peroxidase: katG2 (STH12_02177), katG (STH12_03197).
* Phenethylamine <=> Phenylacetaldehyde. Phenethylamine + Oxygen + H2O <=> Phenylacetaldehyde + Ammonia + Hydrogen peroxide (R02613, EC 1.4.3.4). Catalysed by monoamine oxidase: puo (STH12_03341).
* L-Phenylalanine => L-Tyrosine. Tetrahydrobiopterin + L-Phenylalanine + Oxygen <=> Dihydrobiopterin + L-Tyrosine + H2O (R01795, EC 1.14.16.1). Catalysed by phenylalanine-4-hydroxylase: phhA (STH12_01972).
